# Xylene degradation - Shewanella woodyi
KEGG pathway swd00622
Organism: Shewanella woodyi (Prokaryotes > Bacteria > other Gammaproteobacteria > Shewanella)
Projected from a reference pathway through KEGG orthologs, so not all of it need apply to this organism.
Class: Metabolism > Xenobiotics biodegradation and metabolism

Catechol meta-cleavage, catechol => acetyl-CoA / 4-methylcatechol => propanoyl-CoA (module M00569, partly present)
Step 1: Catechol => 2-Hydroxymuconate semialdehyde. Reaction R00816. No gene is listed for this step.
Step 2: 2-Hydroxymuconate semialdehyde => 2-Hydroxymuconate. 2-Hydroxymuconate semialdehyde + NAD+ + H2O <=> 2-Hydroxymuconate + NADH + H+ (R02762, EC 1.2.1.85). Catalysed by aminomuconate-semialdehyde/2-hydroxymuconate-6-semialdehyde dehydrogenase: Swoo_1410.
Step 3: 2-Hydroxymuconate => gamma-Oxalocrotonate. Reaction R03966. No gene is listed for this step.
Step 4: gamma-Oxalocrotonate => 2-Hydroxy-2,4-pentadienoate. gamma-Oxalocrotonate <=> 2-Hydroxy-2,4-pentadienoate + CO2 (R02602, EC 4.1.1.77). Catalysed by 2-oxo-3-hexenedioate decarboxylase: Swoo_1406.
Step 5: 2-Hydroxy-2,4-pentadienoate => 4-Hydroxy-2-oxopentanoate. 2-Hydroxy-2,4-pentadienoate + H2O <=> 4-Hydroxy-2-oxopentanoate (R02601, EC 4.2.1.80). Catalysed by 2-oxopent-4-enoate/cis-2-oxohex-4-enoate hydratase: Swoo_1392.
Step 6: 4-Hydroxy-2-oxopentanoate => Pyruvate + Acetaldehyde. Acetaldehyde + Pyruvate <=> 4-Hydroxy-2-oxopentanoate (R00750, EC 4.1.3.39). Catalysed by 4-hydroxy-2-oxovalerate/4-hydroxy-2-oxohexanoate aldolase: Swoo_1390.
Step 7: Acetaldehyde <=> Acetyl-CoA. Acetaldehyde + CoA + NAD+ <=> Acetyl-CoA + NADH + H+ (R00228, EC 1.2.1.10). Catalysed by acetaldehyde/propanal dehydrogenase: Swoo_1391.
Step 8: New starting compound: 4-Methylcatechol => 2-Hydroxy-5-methyl-cis,cis-muconic semialdehyde. Reaction R05295. No gene is listed for this step.
Step 9: 2-Hydroxy-5-methyl-cis,cis-muconic semialdehyde => 2-Hydroxy-5-methyl-cis,cis-muconate. 2-Hydroxy-5-methyl-cis,cis-muconic semialdehyde + NAD+ + H2O <=> 2-Hydroxy-5-methyl-cis,cis-muconate + NADH + H+ (R05353, EC 1.2.1.85). Catalysed by aminomuconate-semialdehyde/2-hydroxymuconate-6-semialdehyde dehydrogenase: Swoo_1410.
Step 10: 2-Hydroxy-5-methyl-cis,cis-muconate => 2-Oxo-5-methyl-cis-muconate. Reaction R05389. No gene is listed for this step.
Step 11: 2-Oxo-5-methyl-cis-muconate => 2-Hydroxy-cis-hex-2,4-dienoate. 2-Oxo-5-methyl-cis-muconate <=> 2-Hydroxy-cis-hex-2,4-dienoate + CO2 (R05374, EC 4.1.1.77). Catalysed by 2-oxo-3-hexenedioate decarboxylase: Swoo_1406.
Step 12: 2-Hydroxy-cis-hex-2,4-dienoate => 4-Hydroxy-2-oxohexanoic acid. 2-Hydroxy-cis-hex-2,4-dienoate + H2O <=> 4-Hydroxy-2-oxohexanoic acid (R05864, EC 4.2.1.132). Catalysed by 2-oxopent-4-enoate/cis-2-oxohex-4-enoate hydratase: Swoo_1392.
Step 13: 4-Hydroxy-2-oxohexanoic acid => Pyruvate + Propanal. Propanal + Pyruvate <=> 4-Hydroxy-2-oxohexanoic acid (R05298, EC 4.1.3.43). Catalysed by 4-hydroxy-2-oxovalerate/4-hydroxy-2-oxohexanoate aldolase: Swoo_1390.
Step 14: Propanal <=> Propanoyl-CoA. Propanal + NAD+ + CoA <=> Propanoyl-CoA + NADH + H+ (R09097, EC 1.2.1.87). Catalysed by acetaldehyde/propanal dehydrogenase: Swoo_1391.

Compounds on the reference map, across all species
Pyruvate; Acetyl-CoA; Acetaldehyde; Propanoyl-CoA; Propanal; 2-Hydroxy-2,4-pentadienoate; Toluate; 2,3-Dihydroxytoluene; 4-Hydroxy-2-oxopentanoate; 2-Hydroxy-6-keto-2,4-heptadienoate; p-Cymene; p-Cumic alcohol; 4-Isopropylbenzaldehyde; p-Cumate; cis-2,3-Dihydroxy-2,3-dihydro-p-cumate; 2,3-Dihydroxy-p-cumate; 2-Hydroxy-3-carboxy-6-oxo-7-methylocta-2,4-dienoate; 2-Hydroxy-6-oxo-7-methylocta-2,4-dienoate; 1,6-Dihydroxy-5-methylcyclohexa-2,4-dienecarboxylate; cis-1,2-Dihydroxy-4-methylcyclohexa-3,5-diene-1-carboxylate; 4-Methylcatechol; 1,2-Dihydroxy-6-methylcyclohexa-3,5-dienecarboxylate; p-Xylene; 4-Methylbenzyl alcohol; p-Tolualdehyde; 2-Hydroxy-5-methyl-cis,cis-muconic semialdehyde; 4-Hydroxy-2-oxohexanoic acid; m-Xylene; 3-Methylbenzaldehyde; m-Methylbenzoate; o-Xylene; 2-Methylbenzyl alcohol; 2-Methylbenzaldehyde; o-Toluate; 3-Methylbenzyl alcohol; 2-Hydroxy-5-methyl-cis,cis-muconate; 2-Oxo-5-methyl-cis-muconate; 2-Hydroxy-cis-hex-2,4-dienoate

Related pathways
- Glycolysis / Gluconeogenesis; Citrate cycle (TCA cycle); Toluene degradation; Propanoate metabolism
